MapMan bin: Protein translocation > nucleus > nucleocytoplasmic transport > nuclear pore complex (NPC) > outer ring > scaffold nucleoporin (ALADIN)
Species: Eragrostis curvula
Database: MapMan bin assignment (PLAZA 5.0)
Identifier: 23.5.1.1.1.8
Parent bin: Protein translocation > nucleus > nucleocytoplasmic transport > nuclear pore complex (NPC) > outer ring

Genes assigned to this bin (4):
EJB05_02101, EJB05_29697, EJB05_51876, EJB05_53796
